One subsystem of AGORA2 Paraclostridium bifermentans MHMC 14, a genome-scale metabolic model of Paraclostridium bifermentans MHMC 14, version 2.01: 45 reactions and 31 genes.
Reactions are grouped by the subsystem they have in other AGORA2 strains.

1. 2,3-Cyclic UMP 3-nucleotidohydrolase, EC 3.1.4.16
   2,3-cyclic UMP(1-) + H2O -> 3-UMP(2-) + H+  (cytoplasm)
   Genes: Paraclostridium_bifermentans_MHMC_14__.RAST.CDS.1953 or Paraclostridium_bifermentans_MHMC_14__.RAST.CDS.3042 or Paraclostridium_bifermentans_MHMC_14__.RAST.CDS.3043

2. 2,3-Cyclic CMP 3-nucleotidohydrolase, EC 3.1.4.16
   2,3-Cyclic CMP + H2O -> 3-cmp + H+  (cytoplasm)
   Genes: Paraclostridium_bifermentans_MHMC_14__.RAST.CDS.3042 or Paraclostridium_bifermentans_MHMC_14__.RAST.CDS.3043 or Paraclostridium_bifermentans_MHMC_14__.RAST.CDS.1953

3. 2,3-Cyclic AMP 3-nucleotidohydrolase, EC 3.1.4.16
   2,3-Cyclic AMP + H2O -> 3-AMP(2-) + H+  (cytoplasm)
   Genes: Paraclostridium_bifermentans_MHMC_14__.RAST.CDS.1953 or Paraclostridium_bifermentans_MHMC_14__.RAST.CDS.3042 or Paraclostridium_bifermentans_MHMC_14__.RAST.CDS.3043

4. 2,3-Cyclic GMP 3-nucleotidohydrolase, EC 3.1.4.16
   2,3-Cyclic GMP + H2O -> 3-GMP + H+  (cytoplasm)
   Genes: Paraclostridium_bifermentans_MHMC_14__.RAST.CDS.3042 or Paraclostridium_bifermentans_MHMC_14__.RAST.CDS.3043 or Paraclostridium_bifermentans_MHMC_14__.RAST.CDS.1953

5. Adenylate Kinase, EC 2.7.4.3
   AMP + ATP <-> 2 ADP  (cytoplasm)
   Genes: Paraclostridium_bifermentans_MHMC_14__.RAST.CDS.658

6. adenylate kinase (Inorganic triphosphate), EC 2.7.4.3
   AMP + triphosphate(5-) <-> ADP + Diphosphate  (cytoplasm)
   Genes: Paraclostridium_bifermentans_MHMC_14__.RAST.CDS.658

7. ADPribose Diphosphatase, EC 3.6.1.13
   ADPribose + H2O -> AMP + 2 H+ + alpha-D-Ribose 5-phosphate  (cytoplasm)
   Genes: Paraclostridium_bifermentans_MHMC_14__.RAST.CDS.2222 or Paraclostridium_bifermentans_MHMC_14__.RAST.CDS.1881

8. Adenylosuccinate Synthase, EC 6.3.4.4
   L-aspartate + GTP + IMP -> N6-(1,2-Dicarboxyethyl)-AMP + GDP + 2 H+ + phosphate  (cytoplasm)
   Genes: Paraclostridium_bifermentans_MHMC_14__.RAST.CDS.3174

9. 3, 5-Bisphosphate Nucleotidase, EC 3.1.3.7, 3.1.3.97
   H2O + adenosine 3,5-bismonophosphate(4-) -> AMP + phosphate  (cytoplasm)

10. ATPcytidine 5-Phosphotransferase, EC 2.7.1.213, 2.7.1.48
   ATP + Cytidine -> ADP + CMP + H+  (cytoplasm)
   Genes: Paraclostridium_bifermentans_MHMC_14__.RAST.CDS.2231 or Paraclostridium_bifermentans_MHMC_14__.RAST.CDS.509

11. cytidine kinase (GTP), EC 2.7.1.213, 2.7.1.48
   Cytidine + GTP -> CMP + GDP + H+  (cytoplasm)
   Genes: Paraclostridium_bifermentans_MHMC_14__.RAST.CDS.2231 or Paraclostridium_bifermentans_MHMC_14__.RAST.CDS.509

12. ITPcytidine 5-phosphotransferase, EC 2.7.4.14
   Cytidine + ITP(3-) -> CMP + H+ + IDP(3-)  (cytoplasm)
   Genes: Paraclostridium_bifermentans_MHMC_14__.RAST.CDS.1277

13. Cytidylate Kinase (CMP), EC 2.7.4.14, 2.7.4.25
   ATP + CMP <-> ADP + CDP  (cytoplasm)
   Genes: Paraclostridium_bifermentans_MHMC_14__.RAST.CDS.1277

14. Nucleoside-Diphosphate Kinase (ATP:CDP), EC 2.7.4.6
   ATP + CDP <-> ADP + CTP  (cytoplasm)

15. ribonucleoside-triphosphate reductase (CTP), EC 1.17.4.2
   CTP + Reduced thioredoxin -> dCTP + H2O + Oxidized thioredoxin  (cytoplasm)
   Genes: Paraclostridium_bifermentans_MHMC_14__.RAST.CDS.1565 or Paraclostridium_bifermentans_MHMC_14__.RAST.CDS.2024

16. Ribonucleoside-Diphosphate Reductase (CDP), EC 1.17.4.1
   CDP + Reduced thioredoxin -> dCDP + H2O + Oxidized thioredoxin  (cytoplasm)
   Genes: Paraclostridium_bifermentans_MHMC_14__.RAST.CDS.3389 and Paraclostridium_bifermentans_MHMC_14__.RAST.CDS.3390 and unknown gene

17. Cytidylate Kinase (dCMP), EC 2.7.4.13, 2.7.4.14, 2.7.4.25
   ATP + dCMP <-> ADP + dCDP  (cytoplasm)
   Genes: Paraclostridium_bifermentans_MHMC_14__.RAST.CDS.1277

18. Deoxyadenosine Deaminase, EC 3.5.4.4
   2-deoxyadenosine + H2O + H+ -> Deoxyinosine + Ammonium  (cytoplasm)
   Genes: Paraclostridium_bifermentans_MHMC_14__.RAST.CDS.3429

19. Deoxyadenosine Kinase, EC 2.7.1.145, 2.7.1.74, 2.7.1.76
   ATP + 2-deoxyadenosine -> ADP + dAMP(2-) + H+  (cytoplasm)
   Genes: (Paraclostridium_bifermentans_MHMC_14__.RAST.CDS.1344 or Paraclostridium_bifermentans_MHMC_14__.RAST.CDS.1343) and (Paraclostridium_bifermentans_MHMC_14__.RAST.CDS.1344 or Paraclostridium_bifermentans_MHMC_14__.RAST.CDS.1343)

20. ATP:AMP Phosphotransferase Ec:2.7.4.11
   ATP + dAMP(2-) <-> ADP + dADP  (cytoplasm)
   Genes: Paraclostridium_bifermentans_MHMC_14__.RAST.CDS.658

21. guanylate kinase (GMPdATP), EC 2.7.4.8
   dATP + GMP <-> dADP + GDP  (cytoplasm)
   Genes: Paraclostridium_bifermentans_MHMC_14__.RAST.CDS.2160

22. Deoxyuridine Kinase (ATP:Deoxyuridine), EC 2.7.1.145, 2.7.1.21
   ATP + Deoxyuridine -> ADP + dUMP + H+  (cytoplasm)
   Genes: Paraclostridium_bifermentans_MHMC_14__.RAST.CDS.241

23. Deoxyuridine Phosphorylase, EC 2.4.2.1, 2.4.2.2, 2.4.2.3, 2.4.2.4
   Deoxyuridine + phosphate <-> 2-Deoxy-D-ribose 1-phosphate + uracil  (cytoplasm)
   Genes: Paraclostridium_bifermentans_MHMC_14__.RAST.CDS.3021 or Paraclostridium_bifermentans_MHMC_14__.RAST.CDS.738 or Paraclostridium_bifermentans_MHMC_14__.RAST.CDS.2226 or Paraclostridium_bifermentans_MHMC_14__.RAST.CDS.2227 or Paraclostridium_bifermentans_MHMC_14__.RAST.CDS.740

24. IMP Dehydrogenase, EC 1.1.1.205
   H2O + IMP + NAD+ -> H+ + NADH + Xanthosine 5-phosphate  (cytoplasm)
   Genes: Paraclostridium_bifermentans_MHMC_14__.RAST.CDS.1335 or Paraclostridium_bifermentans_MHMC_14__.RAST.CDS.222

25. GMP Synthase, EC 6.3.5.2
   ATP + L-glutamine + H2O + Xanthosine 5-phosphate -> AMP + L-glutamate + GMP + 2 H+ + Diphosphate  (cytoplasm)
   Genes: Paraclostridium_bifermentans_MHMC_14__.RAST.CDS.1334

26. Guanylate Kinase (GMP:ATP), EC 2.7.4.8
   ATP + GMP <-> ADP + GDP  (cytoplasm)
   Genes: Paraclostridium_bifermentans_MHMC_14__.RAST.CDS.2160

27. Nucleoside-Diphosphate Kinase (ATP:GDP), EC 2.7.4.6
   ATP + GDP <-> ADP + GTP  (cytoplasm)

28. Nucleoside-Diphosphate Kinase (ATP:UDP), EC 2.7.4.6
   ATP + UDP <-> ADP + UTP  (cytoplasm)

29. UTPcytidine 5-phosphotransferase, EC 2.7.1.48
   Cytidine + UTP -> CMP + H+ + UDP  (cytoplasm)
   Genes: Paraclostridium_bifermentans_MHMC_14__.RAST.CDS.2231 or Paraclostridium_bifermentans_MHMC_14__.RAST.CDS.509

30. ribonucleoside-triphosphate reductase (UTP), EC 1.17.4.2
   Reduced thioredoxin + UTP -> dUTP + H2O + Oxidized thioredoxin  (cytoplasm)
   Genes: Paraclostridium_bifermentans_MHMC_14__.RAST.CDS.2024 or Paraclostridium_bifermentans_MHMC_14__.RAST.CDS.1565

31. Purine-Nucleoside Phosphorylase (Adenosine), EC 2.4.2.1
   Adenosine + phosphate <-> Adenine + alpha-D-Ribose 1-phosphate  (cytoplasm)
   Genes: Paraclostridium_bifermentans_MHMC_14__.RAST.CDS.3021 or Paraclostridium_bifermentans_MHMC_14__.RAST.CDS.738 or Paraclostridium_bifermentans_MHMC_14__.RAST.CDS.2226

32. adenine deaminase, EC 3.5.4.2
   Adenine + H2O + H+ -> Hypoxanthine + Ammonium  (cytoplasm)
   Genes: Paraclostridium_bifermentans_MHMC_14__.RAST.CDS.1007 or Paraclostridium_bifermentans_MHMC_14__.RAST.CDS.928

33. hypoxanthine dehydrogenase, EC 1.17.1.4
   H2O + Hypoxanthine + NAD+ -> H+ + NADH + Xanthine  (cytoplasm)
   Genes: Paraclostridium_bifermentans_MHMC_14__.RAST.CDS.2763 or Paraclostridium_bifermentans_MHMC_14__.RAST.CDS.2763

34. Purine-Nucleoside Phosphorylase (Xanthosine), EC 2.4.2.-, 2.4.2.1
   phosphate + xanthosine <-> alpha-D-Ribose 1-phosphate + Xanthine  (cytoplasm)
   Genes: Paraclostridium_bifermentans_MHMC_14__.RAST.CDS.3021 or Paraclostridium_bifermentans_MHMC_14__.RAST.CDS.738 or Paraclostridium_bifermentans_MHMC_14__.RAST.CDS.2226

35. Ribonucleoside-Diphosphate Reductase (ADP), EC 1.17.4.1
   ADP + Reduced thioredoxin -> dADP + H2O + Oxidized thioredoxin  (cytoplasm)
   Genes: Paraclostridium_bifermentans_MHMC_14__.RAST.CDS.3390 and Paraclostridium_bifermentans_MHMC_14__.RAST.CDS.3389 and unknown gene

36. Ribonucleoside-Diphosphate Reductase (GDP), EC 1.17.4.1
   GDP + Reduced thioredoxin -> dGDP + H2O + Oxidized thioredoxin  (cytoplasm)
   Genes: Paraclostridium_bifermentans_MHMC_14__.RAST.CDS.3389 and Paraclostridium_bifermentans_MHMC_14__.RAST.CDS.3390 and unknown gene

37. Deoxyguanylate Kinase (dGMP:ATP), EC 2.7.4.12, 2.7.4.13, 2.7.4.8
   ATP + dGMP <-> ADP + dGDP  (cytoplasm)
   Genes: Paraclostridium_bifermentans_MHMC_14__.RAST.CDS.2160

38. Ribonucleoside-Diphosphate Reductase (UDP), EC 1.17.4.1
   Reduced thioredoxin + UDP -> dUDP + H2O + Oxidized thioredoxin  (cytoplasm)
   Genes: Paraclostridium_bifermentans_MHMC_14__.RAST.CDS.3390 and Paraclostridium_bifermentans_MHMC_14__.RAST.CDS.3389 and unknown gene

39. ribonucleoside-triphosphate reductase (ATP), EC 1.17.4.2
   ATP + Reduced thioredoxin -> dATP + H2O + Oxidized thioredoxin  (cytoplasm)
   Genes: Paraclostridium_bifermentans_MHMC_14__.RAST.CDS.1565 or Paraclostridium_bifermentans_MHMC_14__.RAST.CDS.2024

40. ribonucleoside-triphosphate reductase (GTP), EC 1.17.4.2
   GTP + Reduced thioredoxin -> dGTP + H2O + Oxidized thioredoxin  (cytoplasm)
   Genes: Paraclostridium_bifermentans_MHMC_14__.RAST.CDS.2024 or Paraclostridium_bifermentans_MHMC_14__.RAST.CDS.1565

41. Thymidine Kinase (ATP:Thymidine), EC 2.7.1.145, 2.7.1.21
   ATP + Thymidine -> ADP + dTMP + H+  (cytoplasm)
   Genes: Paraclostridium_bifermentans_MHMC_14__.RAST.CDS.241

42. DTMP Kinase, EC 2.7.4.12, 2.7.4.13, 2.7.4.9
   ATP + dTMP -> ADP + dTDP  (cytoplasm)
   Genes: Paraclostridium_bifermentans_MHMC_14__.RAST.CDS.290

43. Nucleoside-Diphosphate Kinase (ATP:dTDP), EC 2.7.4.6
   ATP + dTDP <-> ADP + dTTP  (cytoplasm)

44. UMP Kinase, EC 2.7.4.14, 2.7.4.22, 2.7.4.4
   ATP + UMP <-> ADP + UDP  (cytoplasm)

45. ATP:Deoxyguanosine 5-Phosphotransferase, EC 2.7.1.113
   ATP + Deoxyguanosine -> ADP + dGMP + H+  (cytoplasm)
   Genes: (Paraclostridium_bifermentans_MHMC_14__.RAST.CDS.1344 or Paraclostridium_bifermentans_MHMC_14__.RAST.CDS.1343) and (Paraclostridium_bifermentans_MHMC_14__.RAST.CDS.1343 or Paraclostridium_bifermentans_MHMC_14__.RAST.CDS.1344)

Subsystem: Nucleotide interconversion